Organism: Aphanomyces astaci. Proteins placed by automatic annotation (unreviewed entries).

Sub-pathway: 5-amino-1-(5-phospho-D-ribosyl)imidazole from N(2)-formyl-N(1)-(5-phospho-D-ribosyl)glycinamide
Step 2 of 2: phosphoribosylformylglycinamidine cyclo-ligase (EC 6.3.3.1). Genes: B5M09_001897 (A0A3R7ZDT7)
  2-formamido-N(1)-(5-O-phospho-beta-D-ribosyl)acetamidine + ATP = 5-amino-1-(5-phospho-beta-D-ribosyl)imidazole + ADP + phosphate + H(+) [RHEA:23032]

Sub-pathway: 5-amino-1-(5-phospho-D-ribosyl)imidazole-4-carboxylate from 5-amino-1-(5-phospho-D-ribosyl)imidazole (carboxylase route)
Step 1 of 1: phosphoribosylaminoimidazole carboxylase (EC 4.1.1.21). Genes: B5M09_009356 (A0A425CXX6)
  5-amino-1-(5-phospho-D-ribosyl)imidazole-4-carboxylate + H(+) = 5-amino-1-(5-phospho-beta-D-ribosyl)imidazole + CO2 [RHEA:10792]

Sub-pathway: 5-amino-1-(5-phospho-D-ribosyl)imidazole-4-carboxamide from 5-amino-1-(5-phospho-D-ribosyl)imidazole-4-carboxylate
Step 2 of 2: adenylosuccinate lyase (EC 4.3.2.2). Genes: B5M09_001429 (A0A3R8D2J0)
  (2S)-2-[5-amino-1-(5-phospho-beta-D-ribosyl)imidazole-4-carboxamido]succinate = 5-amino-1-(5-phospho-beta-D-ribosyl)imidazole-4-carboxamide + fumarate [RHEA:23920]
  N(6)-(1,2-dicarboxyethyl)-AMP = fumarate + AMP [RHEA:16853]

Sub-pathway: N(1)-(5-phospho-D-ribosyl)glycinamide from 5-phospho-alpha-D-ribose 1-diphosphate
Step 1 of 2: amidophosphoribosyltransferase (EC 2.4.2.14). Genes: B5M09_012398 (A0A425C4H5)
  5-phospho-beta-D-ribosylamine + L-glutamate + diphosphate = 5-phospho-alpha-D-ribose 1-diphosphate + L-glutamine + H2O [RHEA:14905]

Not placed at a step:
Other members. Genes: B5M09_004279 (W4FEY1), B5M09_002706 (A0A3R7W9H9), B5M09_000246 (A0A425D7H4), B5M09_009928 (A0A425D9V1)

Pathway: IMP biosynthesis via de novo pathway (purine metabolism) in Aphanomyces astaci.
